Organism: Marchantia polymorpha
Source: MapMan bin assignment (PLAZA 5.0)

Subgroup 1 (1):
Mapoly0005s0248

Subgroup 2 (1):
Mapoly0105s0022

Subgroup 3 (2):
Mapoly0048s0067, Mapoly0010s0017

Subgroup 4 (1):
Mapoly0036s0154

Subgroup 5 (3):
Mapoly0012s0095, Mapoly0015s0108, Mapoly0072s0095

MapMan bin: Protein homeostasis > ubiquitin-proteasome system > ubiquitin-fold protein deconjugation > ubiquitin deconjugation > OTU deubiquitinase activities
Identifier: 19.2.3.1.2
Parent bin: Protein homeostasis > ubiquitin-proteasome system > ubiquitin-fold protein deconjugation > ubiquitin deconjugation
Child terms with annotated genes: Protein homeostasis > ubiquitin-proteasome system > ubiquitin-fold protein deconjugation > ubiquitin deconjugation > OTU deubiquitinase activities > deubiquitinase (OTU1) (1); Protein homeostasis > ubiquitin-proteasome system > ubiquitin-fold protein deconjugation > ubiquitin deconjugation > OTU deubiquitinase activities > deubiquitinase (OTU2) (1); Protein homeostasis > ubiquitin-proteasome system > ubiquitin-fold protein deconjugation > ubiquitin deconjugation > OTU deubiquitinase activities > deubiquitinase (OTU3-4) (2); Protein homeostasis > ubiquitin-proteasome system > ubiquitin-fold protein deconjugation > ubiquitin deconjugation > OTU deubiquitinase activities > deubiquitinase (OTU5) (1); Protein homeostasis > ubiquitin-proteasome system > ubiquitin-fold protein deconjugation > ubiquitin deconjugation > OTU deubiquitinase activities > deubiquitinase (OTU6-12) (3)
